Organism: Vanilla planifolia
Source: MapMan bin assignment (PLAZA 5.0)

Genes assigned to this bin (1):
- HPP92_002292

MapMan bin: Cell cycle organisation > mitosis and meiosis > meiotic recombination > meiotic initiation > transcription factor (MMD1/DUET)
Identifier: 13.3.5.1.3
Parent bin: Cell cycle organisation > mitosis and meiosis > meiotic recombination > meiotic initiation
